A KEGG organism pathway
Organism: Mannheimia varigena USDA-ARS-USMARC-1312 (Prokaryotes > Bacteria > other Gammaproteobacteria > Mannheimia)
Derived from the reference map by orthology, which does not show that the pathway is active here.

Reaction sequence 1
1. 5-Phospho-alpha-D-ribose 1-diphosphate + L-Glutamine => 5-Phosphoribosylamine. 5-Phosphoribosylamine + Diphosphate + L-Glutamate <=> L-Glutamine + 5-Phospho-alpha-D-ribose 1-diphosphate + H2O (R01072, EC 2.4.2.14). Catalysed by amidophosphoribosyltransferase: X874_12110.
2. 5-Phosphoribosylamine => 5'-Phosphoribosylglycinamide. ATP + 5-Phosphoribosylamine + Glycine <=> ADP + Orthophosphate + 5'-Phosphoribosylglycinamide (R04144, EC 6.3.4.13). Catalysed by phosphoribosylamine---glycine ligase: X874_5270.
3. 5'-Phosphoribosylglycinamide => 5'-Phosphoribosyl-N-formylglycinamide. 10-Formyltetrahydrofolate + 5'-Phosphoribosylglycinamide <=> Tetrahydrofolate + 5'-Phosphoribosyl-N-formylglycinamide (R04325, EC 2.1.2.2). Catalysed by phosphoribosylglycinamide formyltransferase 1: X874_5480. Alternatively: Formate + ATP + 5'-Phosphoribosylglycinamide <=> ADP + Orthophosphate + 5'-Phosphoribosyl-N-formylglycinamide (R06974, EC 6.3.1.21). Catalysed by phosphoribosylglycinamide formyltransferase 2: X874_6990.
4. 5'-Phosphoribosyl-N-formylglycinamide => 2-(Formamido)-N1-(5'-phosphoribosyl)acetamidine. ATP + 5'-Phosphoribosyl-N-formylglycinamide + L-Glutamine + H2O <=> ADP + Orthophosphate + 2-(Formamido)-N1-(5'-phosphoribosyl)acetamidine + L-Glutamate (R04463, EC 6.3.5.3). Catalysed by phosphoribosylformylglycinamidine synthase: X874_19450.
5. 2-(Formamido)-N1-(5'-phosphoribosyl)acetamidine => Aminoimidazole ribotide. ATP + 2-(Formamido)-N1-(5'-phosphoribosyl)acetamidine <=> ADP + Orthophosphate + Aminoimidazole ribotide (R04208, EC 6.3.3.1). Catalysed by phosphoribosylformylglycinamidine cyclo-ligase: X874_15070.
6. Aminoimidazole ribotide => 5-Carboxyamino-1-(5-phospho-D-ribosyl)imidazole. ATP + Aminoimidazole ribotide + HCO3- <=> ADP + Orthophosphate + 5-Carboxyamino-1-(5-phospho-D-ribosyl)imidazole (R07404, EC 6.3.4.18). Catalysed by 5-(carboxyamino)imidazole ribonucleotide synthase: X874_9430.
7. 5-Carboxyamino-1-(5-phospho-D-ribosyl)imidazole <=> 1-(5-Phospho-D-ribosyl)-5-amino-4-imidazolecarboxylate (R07405, EC 5.4.99.18). Catalysed by 5-(carboxyamino)imidazole ribonucleotide mutase: X874_9450.
8. 1-(5-Phospho-D-ribosyl)-5-amino-4-imidazolecarboxylate <=> 1-(5'-Phosphoribosyl)-5-amino-4-(N-succinocarboxamide)-imidazole. ATP + 1-(5-Phospho-D-ribosyl)-5-amino-4-imidazolecarboxylate + L-Aspartate <=> ADP + Orthophosphate + 1-(5'-Phosphoribosyl)-5-amino-4-(N-succinocarboxamide)-imidazole (R04591, EC 6.3.2.6). Catalysed by phosphoribosylaminoimidazole-succinocarboxamide synthase: X874_2580.
9. 1-(5'-Phosphoribosyl)-5-amino-4-(N-succinocarboxamide)-imidazole <=> 1-(5'-Phosphoribosyl)-5-amino-4-imidazolecarboxamide. 1-(5'-Phosphoribosyl)-5-amino-4-(N-succinocarboxamide)-imidazole <=> Fumarate + 1-(5'-Phosphoribosyl)-5-amino-4-imidazolecarboxamide (R04559, EC 4.3.2.2). Catalysed by adenylosuccinate lyase: X874_11510.
10. 1-(5'-Phosphoribosyl)-5-amino-4-imidazolecarboxamide => 1-(5'-Phosphoribosyl)-5-formamido-4-imidazolecarboxamide. 10-Formyltetrahydrofolate + 1-(5'-Phosphoribosyl)-5-amino-4-imidazolecarboxamide <=> Tetrahydrofolate + 1-(5'-Phosphoribosyl)-5-formamido-4-imidazolecarboxamide (R04560, EC 2.1.2.3). Catalysed by phosphoribosylaminoimidazolecarboxamide formyltransferase / IMP cyclohydrolase: X874_7520.
11. 1-(5'-Phosphoribosyl)-5-formamido-4-imidazolecarboxamide <=> IMP. IMP + H2O <=> 1-(5'-Phosphoribosyl)-5-formamido-4-imidazolecarboxamide (R01127, EC 3.5.4.10). Catalysed by phosphoribosylaminoimidazolecarboxamide formyltransferase / IMP cyclohydrolase: X874_7520.

Reaction sequence 2
1. IMP => Xanthosine 5'-phosphate. IMP + NAD+ + H2O <=> Xanthosine 5'-phosphate + NADH + H+ (R01130, EC 1.1.1.205). Catalysed by IMP dehydrogenase: X874_9000.
2. Xanthosine 5'-phosphate => GMP. ATP + Xanthosine 5'-phosphate + Ammonia <=> AMP + Diphosphate + GMP (R01230, EC 6.3.5.2). Catalysed by GMP synthase (glutamine-hydrolysing): X874_9020. Alternatively: ATP + Xanthosine 5'-phosphate + L-Glutamine + H2O <=> AMP + Diphosphate + GMP + L-Glutamate (R01231, EC 6.3.5.2). Catalysed by GMP synthase (glutamine-hydrolysing): X874_9020.
3. GMP <=> GDP. ATP + GMP <=> ADP + GDP (R00332, EC 2.7.4.8). Catalysed by guanylate kinase: X874_5660.
4. GDP <=> GTP. ATP + GDP <=> ADP + GTP (R00330, EC 2.7.4.6). Catalysed by nucleoside-diphosphate kinase: X874_7570.

Reaction sequence 3
1. IMP => N6-(1,2-Dicarboxyethyl)-AMP. GTP + IMP + L-Aspartate <=> GDP + Orthophosphate + N6-(1,2-Dicarboxyethyl)-AMP (R01135, EC 6.3.4.4). Catalysed by adenylosuccinate synthase: X874_7050.
2. N6-(1,2-Dicarboxyethyl)-AMP => AMP. N6-(1,2-Dicarboxyethyl)-AMP <=> Fumarate + AMP (R01083, EC 4.3.2.2). Catalysed by adenylosuccinate lyase: X874_11510.
3. AMP <=> ADP. ATP + AMP <=> 2 ADP (R00127, EC 2.7.4.3). Catalysed by adenylate kinase: X874_5070.
4. ADP <=> ATP. ATP + NDP <=> ADP + Nucleoside triphosphate (R00331, EC 2.7.4.6). Catalysed by nucleoside-diphosphate kinase: X874_7570.

Reaction sequence 4
1. ADP => dADP. dADP + Thioredoxin disulfide + H2O <=> Thioredoxin + ADP (R02017, EC 1.17.4.1). Catalysed by ribonucleoside-diphosphate reductase alpha chain: X874_10120, X874_4220; ribonucleoside-diphosphate reductase beta chain: X874_10110, X874_4230.
2. dADP <=> dATP. ATP + dADP <=> ADP + dATP (R01137, EC 2.7.4.6). Catalysed by nucleoside-diphosphate kinase: X874_7570.
3. New starting compound: GDP => dGDP. dGDP + Thioredoxin disulfide + H2O <=> GDP + Thioredoxin (R02019, EC 1.17.4.1). Catalysed by ribonucleoside-diphosphate reductase alpha chain: X874_10120, X874_4220; ribonucleoside-diphosphate reductase beta chain: X874_10110, X874_4230.
4. dGDP <=> dGTP. ATP + dGDP <=> ADP + dGTP (R01857, EC 2.7.4.6). Catalysed by nucleoside-diphosphate kinase: X874_7570.
5. New starting compound: CDP => dCDP. dCDP + Thioredoxin disulfide + H2O <=> Thioredoxin + CDP (R02024, EC 1.17.4.1). Catalysed by ribonucleoside-diphosphate reductase alpha chain: X874_10120, X874_4220; ribonucleoside-diphosphate reductase beta chain: X874_10110, X874_4230.
6. dCDP => dCTP. ATP + dCDP <=> ADP + dCTP (R02326, EC 2.7.4.6). Catalysed by nucleoside-diphosphate kinase: X874_7570.
7. New starting compound: UDP => dUDP. dUDP + Thioredoxin disulfide + H2O <=> Thioredoxin + UDP (R02018, EC 1.17.4.1). Catalysed by ribonucleoside-diphosphate reductase alpha chain: X874_10120, X874_4220; ribonucleoside-diphosphate reductase beta chain: X874_10110, X874_4230.
8. dUDP => dUTP. ATP + dUDP <=> ADP + dUTP (R02331, EC 2.7.4.6). Catalysed by nucleoside-diphosphate kinase: X874_7570.

Reaction sequence 5 (genes listed for only part of it)
1. AMP => IMP. Reaction R00181. No gene is listed for this step.
2. IMP => Inosine. IMP + H2O <=> Inosine + Orthophosphate (R01126, EC 3.1.3.5). Catalysed by 5'/3'-nucleotidase: X874_17100; 5'-nucleotidase / UDP-sugar diphosphatase: X874_9360.
3. From the substrate of step 1: AMP => Adenosine. AMP + H2O <=> Adenosine + Orthophosphate (R00183, EC 3.1.3.5). Catalysed by 5'/3'-nucleotidase: X874_17100; 5'-nucleotidase / UDP-sugar diphosphatase: X874_9360.
4. Adenosine => Inosine. Adenosine + H2O <=> Inosine + Ammonia (R01560, EC 3.5.4.4). Catalysed by purine-nucleoside/S-methyl-5'-thioadenosine phosphorylase / adenosine deaminase: X874_10370.
5. Inosine <=> Hypoxanthine. Inosine + Orthophosphate <=> Hypoxanthine + alpha-D-Ribose 1-phosphate (R01863, EC 2.4.2.1). Catalysed by purine-nucleoside phosphorylase: X874_14390; purine-nucleoside/S-methyl-5'-thioadenosine phosphorylase / adenosine deaminase: X874_10370.
6. Hypoxanthine => Xanthine. Reaction R01768 or R01769. No gene is listed for this step.
7. Xanthine => Urate. Reaction R02103 or R02107. No gene is listed for this step.

Reaction sequence 6 (genes listed for only part of it)
1. GMP => Guanosine. GMP + H2O <=> Guanosine + Orthophosphate (R01227, EC 3.1.3.5). Catalysed by 5'/3'-nucleotidase: X874_17100; 5'-nucleotidase / UDP-sugar diphosphatase: X874_9360.
2. Guanosine <=> Guanine. Guanosine + Orthophosphate <=> Guanine + alpha-D-Ribose 1-phosphate (R02147, EC 2.4.2.1). Catalysed by purine-nucleoside phosphorylase: X874_14390; purine-nucleoside/S-methyl-5'-thioadenosine phosphorylase / adenosine deaminase: X874_10370.
3. Guanine => Xanthine. Reaction R01676. No gene is listed for this step.
4. Xanthine => Urate. Reaction R02103 or R02107. No gene is listed for this step.

Further reactions
- (S)-Allantoin <=> Allantoate. (S)-Allantoin + H2O <=> Allantoate (R02425, EC 3.5.2.5). Catalysed by allantoinase: X874_11940, X874_12050.
- D-Ribose 5-phosphate => 5-Phospho-alpha-D-ribose 1-diphosphate. ATP + D-Ribose 5-phosphate <=> AMP + 5-Phospho-alpha-D-ribose 1-diphosphate (R01049, EC 2.7.6.1). Catalysed by ribose-phosphate pyrophosphokinase: X874_8670.
- 1-(5'-Phosphoribosyl)-5-amino-4-imidazolecarboxamide <=> 5-Amino-4-imidazolecarboxyamide. 1-(5'-Phosphoribosyl)-5-amino-4-imidazolecarboxamide + Diphosphate <=> 5-Amino-4-imidazolecarboxyamide + 5-Phospho-alpha-D-ribose 1-diphosphate (R04378, EC 2.4.2.7). Catalysed by adenine phosphoribosyltransferase: X874_7300.
- AMP => Adenine. AMP + H2O <=> Adenine + D-Ribose 5-phosphate (R00182, EC 3.2.2.4). Catalysed by pyrimidine/purine-5'-nucleotide nucleosidase: X874_14730.
- Hypoxanthine => IMP. IMP + Diphosphate <=> Hypoxanthine + 5-Phospho-alpha-D-ribose 1-diphosphate (R01132, EC 2.4.2.8). Catalysed by hypoxanthine phosphoribosyltransferase: X874_10380.
- Adenine <=> Deoxyadenosine. Deoxyadenosine + Orthophosphate <=> Adenine + 2-Deoxy-D-ribose 1-phosphate (R02557, EC 2.4.2.1). Catalysed by purine-nucleoside phosphorylase: X874_14390.
- dAMP <=> dADP. ATP + dAMP <=> ADP + dADP (R01547, EC 2.7.4.3). Catalysed by adenylate kinase: X874_5070.
- dAMP <=> Deoxyadenosine. dAMP + H2O <=> Deoxyadenosine + Orthophosphate (R02088, EC 3.1.3.5). Catalysed by 5'/3'-nucleotidase: X874_17100; 5'-nucleotidase / UDP-sugar diphosphatase: X874_9360.
- Deoxyinosine <=> Hypoxanthine. Deoxyinosine + Orthophosphate <=> Hypoxanthine + 2-Deoxy-D-ribose 1-phosphate (R02748, EC 2.4.2.1). Catalysed by purine-nucleoside phosphorylase: X874_14390.
- AMP <=> Adenine. AMP + Diphosphate <=> Adenine + 5-Phospho-alpha-D-ribose 1-diphosphate (R00190, EC 2.4.2.7). Catalysed by adenine phosphoribosyltransferase: X874_7300.
- Inosine => Hypoxanthine. Inosine + H2O <=> Hypoxanthine + D-Ribose (R01770, EC 3.2.2.2). Catalysed by inosine/uridine nucleosidase: X874_19840.
- Adenosine <=> Adenine. Adenosine + Orthophosphate <=> Adenine + alpha-D-Ribose 1-phosphate (R01561, EC 2.4.2.1). Catalysed by purine-nucleoside phosphorylase: X874_14390; purine-nucleoside/S-methyl-5'-thioadenosine phosphorylase / adenosine deaminase: X874_10370.
- Xanthine => Xanthosine 5'-phosphate. Xanthosine 5'-phosphate + Diphosphate <=> Xanthine + 5-Phospho-alpha-D-ribose 1-diphosphate (R02142, EC 2.4.2.22, 2.4.2.8). Catalysed by hypoxanthine phosphoribosyltransferase: X874_10380; xanthine phosphoribosyltransferase: X874_5650.
- Xanthosine 5'-phosphate => Xanthosine. Xanthosine 5'-phosphate + H2O <=> Xanthosine + Orthophosphate (R02719, EC 3.1.3.5). Catalysed by 5'/3'-nucleotidase: X874_17100; 5'-nucleotidase / UDP-sugar diphosphatase: X874_9360.
- Xanthosine <=> Xanthine. Xanthosine + Orthophosphate <=> Xanthine + alpha-D-Ribose 1-phosphate (R02297, EC 2.4.2.1). Catalysed by purine-nucleoside phosphorylase: X874_14390.
- Allantoate => (S)-Ureidoglycine. Allantoate + H2O <=> (S)-Ureidoglycine + Ammonia + CO2 (R02423, EC 3.5.3.9). Catalysed by allantoate deiminase: X874_11950.
- (S)-Ureidoglycine => (S)-Ureidoglycolate. (S)-Ureidoglycine + H2O <=> (S)-Ureidoglycolate + Ammonia (R05554, EC 3.5.3.26). Catalysed by (S)-ureidoglycine aminohydrolase: X874_12020.
- (S)-Ureidoglycolate => Oxalureate. (S)-Ureidoglycolate + NAD+ <=> Oxalureate + NADH + H+ (R02935, EC 1.1.1.350). Catalysed by ureidoglycolate dehydrogenase (NAD+): X874_12010.
- Carbamoyl phosphate => HCO3- + Ammonia. ATP + Ammonia + HCO3- <=> ADP + Carbamoyl phosphate + H2O (R00150, EC 2.7.2.2). Catalysed by carbamate kinase: X874_11990.
- (S)-Ureidoglycolate => Oxalureate. (S)-Ureidoglycolate + NADP+ <=> Oxalureate + NADPH + H+ (R02936, EC 1.1.1.154). Catalysed by ureidoglycolate dehydrogenase (NAD+): X874_12010.
- (S)-Ureidoglycine => Glycine + Oxalureate. (S)-Ureidoglycine + Glyoxylate <=> Glycine + Oxalureate (R10908, EC 2.6.1.112). Catalysed by (S)-ureidoglycine---glyoxylate transaminase: X874_11920.
- P1,P4-Bis(5'-adenosyl)tetraphosphate => ADP. P1,P4-Bis(5'-adenosyl)tetraphosphate + H2O <=> 2 ADP (R00125, EC 3.6.1.41). Catalysed by bis(5'-nucleosyl)-tetraphosphatase (symmetrical): X874_10750.
- ATP => AMP. ATP + H2O <=> AMP + Diphosphate (R00087, EC 3.6.1.9). Catalysed by nucleoside triphosphate diphosphatase: X874_10060.
- ATP => 3',5'-Cyclic AMP. ATP <=> 3',5'-Cyclic AMP + Diphosphate (R00089, EC 4.6.1.1). Catalysed by adenylate cyclase, class 1: X874_5680.
- 3',5'-Cyclic AMP => AMP. 3',5'-Cyclic AMP + H2O <=> AMP (R00191, EC 3.1.4.53). Catalysed by 3',5'-cyclic-AMP phosphodiesterase: X874_2390.
- ATP => dATP. ATP + Formate <=> dATP + CO2 + H2O (R11634, EC 1.1.98.6). Catalysed by ribonucleoside-triphosphate reductase (formate): X874_4620.
- Guanine => GMP. GMP + Diphosphate <=> Guanine + 5-Phospho-alpha-D-ribose 1-diphosphate (R01229, EC 2.4.2.22, 2.4.2.8). Catalysed by hypoxanthine phosphoribosyltransferase: X874_10380; xanthine phosphoribosyltransferase: X874_5650.
- dGTP => dGMP. dGTP + H2O <=> dGMP + Diphosphate (R01855, EC 3.6.1.-). Catalysed by XTP/dITP diphosphohydrolase: X874_11020.
- dGMP <=> Deoxyguanosine. dGMP + H2O <=> Deoxyguanosine + Orthophosphate (R01968, EC 3.1.3.5). Catalysed by 5'/3'-nucleotidase: X874_17100; 5'-nucleotidase / UDP-sugar diphosphatase: X874_9360.
- dGMP <=> dGDP. ATP + dGMP <=> ADP + dGDP (R02090, EC 2.7.4.8). Catalysed by guanylate kinase: X874_5660.
- N6-Succino-2-amino-2'-deoxyadenylate => dZMP. N6-Succino-2-amino-2'-deoxyadenylate <=> dZMP + Fumarate (R12851, EC 4.3.2.2). Catalysed by adenylosuccinate lyase: X874_11510.
- dZMP => dZDP. dZMP + ATP <=> dZDP + ADP (R12852, EC 2.7.4.8). Catalysed by guanylate kinase: X874_5660.
- dZDP => dZTP. dZDP + ATP <=> dZTP + ADP (R12853, EC 2.7.4.6). Catalysed by nucleoside-diphosphate kinase: X874_7570.
- Deoxyguanosine <=> Guanine. Deoxyguanosine + Orthophosphate <=> Guanine + 2-Deoxy-D-ribose 1-phosphate (R01969, EC 2.4.2.1). Catalysed by purine-nucleoside phosphorylase: X874_14390.
- dGTP => Deoxyguanosine. dGTP + H2O <=> Deoxyguanosine + Triphosphate (R01856, EC 3.1.5.1). Catalysed by dGTPase: X874_7630.
- GTP => GMP. GTP + H2O <=> GMP + Diphosphate (R00426, EC 3.6.1.9). Catalysed by nucleoside triphosphate diphosphatase: X874_10060.
- GTP => Guanosine 3'-diphosphate 5'-triphosphate. ATP + GTP <=> AMP + Guanosine 3'-diphosphate 5'-triphosphate (R00429, EC 2.7.6.5). Catalysed by GTP pyrophosphokinase: X874_12720; GTP diphosphokinase / guanosine-3',5'-bis(diphosphate) 3'-diphosphatase: X874_3020.
- Guanosine 3'-diphosphate 5'-triphosphate <=> Guanosine 3',5'-bis(diphosphate). Guanosine 3'-diphosphate 5'-triphosphate + H2O <=> Guanosine 3',5'-bis(diphosphate) + Orthophosphate (R03409, EC 3.6.1.11, 3.6.1.40). Catalysed by exopolyphosphatase / guanosine-5'-triphosphate,3'-diphosphate pyrophosphatase: X874_10570.
- Guanosine 3',5'-bis(diphosphate) <=> GDP. Guanosine 3',5'-bis(diphosphate) + H2O <=> GDP + Diphosphate (R00336, EC 3.1.7.2). Catalysed by GTP diphosphokinase / guanosine-3',5'-bis(diphosphate) 3'-diphosphatase: X874_3020.
- GTP => 3',5'-Cyclic GMP. GTP <=> 3',5'-Cyclic GMP + Diphosphate (R00434, EC 4.6.1.1). Catalysed by adenylate cyclase, class 1: X874_5680.
- GTP => dGTP. GTP + Formate <=> dGTP + CO2 + H2O (R11633, EC 1.1.98.6). Catalysed by ribonucleoside-triphosphate reductase (formate): X874_4620.
- IDP <=> ITP. ATP + IDP <=> ADP + ITP (R00722, EC 2.7.4.6). Catalysed by nucleoside-diphosphate kinase: X874_7570.
- ITP => IMP. ITP + H2O <=> IMP + Diphosphate (R00720, EC 3.6.1.66). Catalysed by XTP/dITP diphosphohydrolase: X874_11020; nucleoside triphosphate diphosphatase: X874_10060.
- ADP-ribose => D-Ribose 5-phosphate. ADP-ribose + H2O <=> AMP + D-Ribose 5-phosphate (R01054, EC 3.6.1.13, 3.6.1.-). Catalysed by ADP-ribose diphosphatase: X874_2500; ADP compounds hydrolase: X874_16720.
- XTP => Xanthosine 5'-phosphate. XTP + H2O <=> Xanthosine 5'-phosphate + Diphosphate (R02720, EC 3.6.1.66). Catalysed by XTP/dITP diphosphohydrolase: X874_11020.
- dIDP <=> dITP. ATP + dIDP <=> ADP + dITP (R03530, EC 2.7.4.6). Catalysed by nucleoside-diphosphate kinase: X874_7570.
- dITP => 2'-Deoxyinosine 5'-phosphate. dITP + H2O <=> 2'-Deoxyinosine 5'-phosphate + Diphosphate (R03531, EC 3.6.1.66). Catalysed by XTP/dITP diphosphohydrolase: X874_11020.
- 2',3'-Cyclic AMP => 3'-AMP. 2',3'-Cyclic AMP + H2O <=> 3'-AMP (R03537, EC 3.1.4.16). Catalysed by 2',3'-cyclic-nucleotide 2'-phosphodiesterase / 3'-nucleotidase: X874_19030, X874_9770.
- 3'-AMP => Adenosine. 3'-AMP + H2O <=> Adenosine + Orthophosphate (R01562, EC 3.1.3.6). Catalysed by 2',3'-cyclic-nucleotide 2'-phosphodiesterase / 3'-nucleotidase: X874_19030, X874_9770; 5'/3'-nucleotidase: X874_17100.
- 2',3'-Cyclic GMP => Guanosine 3'-phosphate. 2',3'-Cyclic GMP + H2O <=> Guanosine 3'-phosphate (R05135, EC 3.1.4.16). Catalysed by 2',3'-cyclic-nucleotide 2'-phosphodiesterase / 3'-nucleotidase: X874_19030, X874_9770.
- Guanosine 3'-phosphate => Guanosine. Guanosine 3'-phosphate + H2O <=> Guanosine + Orthophosphate (R02148, EC 3.1.3.6). Catalysed by 2',3'-cyclic-nucleotide 2'-phosphodiesterase / 3'-nucleotidase: X874_19030, X874_9770; 5'/3'-nucleotidase: X874_17100.
- Sulfate => Adenylyl sulfate. ATP + Sulfate <=> Diphosphate + Adenylyl sulfate (R00529, EC 2.7.7.4). Catalysed by sulfate adenylyltransferase subunit 1: X874_11340; sulfate adenylyltransferase subunit 2: X874_11330.

Name of this pathway: Purine metabolism - Mannheimia varigena USDA-ARS-USMARC-1312
KEGG pathway mvg00230
Class: Metabolism > Nucleotide metabolism

Modules complete in this genome
- De novo purine biosynthesis, PRPP + glutamine => IMP (M00048)
- Adenine ribonucleotide biosynthesis, IMP => ADP,ATP (M00049)
- Guanine ribonucleotide biosynthesis, IMP => GDP,GTP (M00050)
- Deoxyribonucleotide biosynthesis, ADP/GDP/CDP/UDP => dATP/dGTP/dCTP/dUTP (M00053)
- PRPP biosynthesis, ribose-5P => PRPP (M00005)
